# DNA damage response > homologous recombination repair (HR) > Smc5-Smc6 complex > NSE1-NSE3-NSE4 subcomplex > Kleisin-like bridging component NSE4

Organism: Triticum aestivum
Source: MapMan bin assignment (PLAZA 5.0)

Genes assigned to this bin (6):
LOC123132655, LOC123168924, LOC123136746, LOC123144232, LOC123156376, LOC123148459

Identifier: 14.3.6.2.1
Parent bin: DNA damage response > homologous recombination repair (HR) > Smc5-Smc6 complex > NSE1-NSE3-NSE4 subcomplex
